AMP biosynthesis via de novo pathway in Kroppenstedtia pulmonis

Class: Purine metabolism. Proteins placed by automatic annotation (unreviewed entries).

Sub-pathway: AMP from IMP
Step 1 of 2: adenylosuccinate synthase (EC 6.3.4.4). Genes: purA (GXN76_15930, A0A7D4C8V0)
  IMP + L-aspartate + GTP = N(6)-(1,2-dicarboxyethyl)-AMP + GDP + phosphate + 2 H(+) [RHEA:15753]
Step 2 of 2: adenylosuccinate lyase (EC 4.3.2.2). Genes: purB (GXN76_02585, A0A7D3Y387)
  (2S)-2-[5-amino-1-(5-phospho-beta-D-ribosyl)imidazole-4-carboxamido]succinate = 5-amino-1-(5-phospho-beta-D-ribosyl)imidazole-4-carboxamide + fumarate [RHEA:23920]
  N(6)-(1,2-dicarboxyethyl)-AMP = fumarate + AMP [RHEA:16853]
